# RNA biosynthesis > transcriptional regulation > transcriptional repression > PPD-KIX repressor complex > component KIX

Organism: Triticum aestivum
Source: MapMan bin assignment (PLAZA 5.0)

Genes assigned to this bin (1):
- LOC123063089 (probable histone acetyltransferase HAC-like 1)

Identifier: 15.5.51.7.2
Parent bin: RNA biosynthesis > transcriptional regulation > transcriptional repression > PPD-KIX repressor complex
